AGORA2 Salmonella bongori N268 08: Purine synthesis
Organism: Salmonella bongori N268 08
13 reactions and 12 genes.

1. adenylsuccinate lyase, EC 4.3.2.2
   N6-(1,2-Dicarboxyethyl)-AMP <-> AMP + Fumarate  (cytosol)
   Genes: A464_RS05735

2. adenylosuccinate lyase, EC 4.3.2.2
   (S)-2-[5-Amino-1-(5-phospho-D-ribosyl)imidazole-4-carboxamido]succinate <-> 5-Amino-1-(5-Phospho-D-ribosyl)imidazole-4-carboxamide + Fumarate  (cytosol)
   Genes: A464_RS05735

3. Phosphoribosylaminoimidazolecarboxamide Formyltransferase, EC 2.1.2.3
   10-Formyltetrahydrofolate + 5-Amino-1-(5-Phospho-D-ribosyl)imidazole-4-carboxamide <-> 5-Formamido-1-(5-phospho-D-ribosyl)imidazole-4-carboxamide + 5,6,7,8-Tetrahydrofolate  (cytosol)
   Genes: A464_RS20290 and A464_RS20290

4. IMP Cyclohydrolase, EC 2.1.2.3, 3.5.4.10
   H2O + IMP <-> 5-Formamido-1-(5-phospho-D-ribosyl)imidazole-4-carboxamide  (cytosol)
   Genes: A464_RS20290 and A464_RS20290

5. Glutamine Phosphoribosyldiphosphate Amidotransferase, EC 2.4.2.14
   L-glutamine + H2O + 5-Phospho-alpha-D-ribose 1-diphosphate -> L-glutamate + Diphosphate + 5-Phospho-beta-D-ribosylamine  (cytosol)
   Genes: A464_RS11890

6. phosphoribosylglycinamide synthetase, EC 6.3.4.13
   ATP + Glycine + 5-Phospho-beta-D-ribosylamine -> ADP + N1-(5-Phospho-D-ribosyl)glycinamide + H+ + phosphate  (cytosol)
   Genes: A464_RS20285

7. phosphoribosylglycinamide formyltransferase, irreversible, EC 2.1.2.2
   10-Formyltetrahydrofolate + N1-(5-Phospho-D-ribosyl)glycinamide -> N2-Formyl-N1-(5-phospho-D-ribosyl)glycinamide + H+ + 5,6,7,8-Tetrahydrofolate  (cytosol)
   Genes: A464_RS12620

8. Phosphoribosylformylglycinamidine Synthase, EC 6.3.5.3
   ATP + N2-Formyl-N1-(5-phospho-D-ribosyl)glycinamide + L-glutamine + H2O -> ADP + 2-(Formamido)-N1-(5-phospho-D-ribosyl)acetamidine + L-glutamate + H+ + phosphate  (cytosol)
   Genes: A464_RS12915 and A464_RS12915 and unknown gene

9. phosphoribosylaminoimidazole synthase, EC 6.3.3.1
   ATP + 2-(Formamido)-N1-(5-phospho-D-ribosyl)acetamidine -> ADP + 5-amino-1-(5-phospho-D-ribosyl)imidazole + 2 H+ + phosphate  (cytosol)
   Genes: A464_RS12615

10. Phosphoribosylaminoimidazole carboxylase, EC 4.1.1.21
   5-amino-1-(5-phospho-D-ribosyl)imidazole + ATP + Bicarbonate -> 5-amino-1-(5-phospho-D-ribosyl)imidazole-4-carboxylate + ADP + H+ + phosphate  (cytosol)
   Genes: A464_RS02520 and A464_RS02525

11. phosphoribosylaminoimidazolesuccinocarboxamide synthase, EC 6.3.2.6
   5-amino-1-(5-phospho-D-ribosyl)imidazole-4-carboxylate + L-aspartate + ATP -> (S)-2-[5-Amino-1-(5-phospho-D-ribosyl)imidazole-4-carboxamido]succinate + ADP + H+ + phosphate  (cytosol)
   Genes: A464_RS12545

12. GAR transformylase-T, EC 2.1.2.-
   ATP + Formate + N1-(5-Phospho-D-ribosyl)glycinamide -> ADP + N2-Formyl-N1-(5-phospho-D-ribosyl)glycinamide + H+ + phosphate  (cytosol)
   Genes: A464_RS09480

13. Insosine Kinase, EC 2.7.1.73
   ATP + Inosine -> ADP + H+ + IMP  (cytosol)
   Genes: A464_RS02140

Genes: A464_RS05735, A464_RS20290, A464_RS02520, A464_RS02525, A464_RS12620, A464_RS09480, A464_RS11890, A464_RS02140, A464_RS20285, A464_RS12615, A464_RS12545, A464_RS12915